UDP-N-acetyl-alpha-D-glucosamine biosynthesis in Sesamum indicum

Class: Nucleotide-sugar biosynthesis. Proteins placed by automatic annotation (unreviewed entries).

Sub-pathway: N-acetyl-alpha-D-glucosamine 1-phosphate from alpha-D-glucosamine 6-phosphate (route I)
Step 1 of 2: glucosamine-phosphate N-acetyltransferase (EC 2.3.1.4). Genes: LOC105174066 (A0A8M8V4W3)
  D-glucosamine 6-phosphate + acetyl-CoA = N-acetyl-D-glucosamine 6-phosphate + CoA + H(+) [RHEA:10292]
Step 2 of 2: phosphoacetylglucosamine mutase (EC 5.4.2.3). Genes: LOC105155939 (A0A6I9SSU1)
  N-acetyl-alpha-D-glucosamine 1-phosphate = N-acetyl-D-glucosamine 6-phosphate [RHEA:23804]

Not placed at a step:
Other members. Genes: LOC105160964 (A0A8M8UPX5)
